Solute transport > carrier-mediated transport > IT superfamily > DASS family > di-/tricarboxylate transporter (TDT)
Zea mays, MapMan bin assignment (MapMan store resource 537)

Identifier: 24.2.7.1.1
Parent bin: Solute transport > carrier-mediated transport > IT superfamily > DASS family

Genes assigned to this bin (2):
- LOC100281929 (tonoplast dicarboxylate transporter)
- LOC100383391 (uncharacterized LOC100383391)
